Os01g0940800
Organism: Oryza sativa Japonica Group

Receptors in cell-cell communication lists:
1. MSBP1 (Membrane steroid-binding protein 1): listed by PlantPhoneDB; from orthologs